A KEGG organism pathway
Organism: Pragia fontium (Prokaryotes > Bacteria > Enterobacteria > Pragia)
Genes are placed on KEGG's reference pathway by orthology. The organism may not use every step.

## Genes
- QQ39_04340: hypothetical protein [K02406]
- QQ39_04345: hypothetical protein [K02406]
- QQ39_03365: hypothetical protein [K07345]
- QQ39_17220: fimbrial protein [K07345]

The pathway described above: Shigellosis - Pragia fontium
KEGG pathway pfq05131
Class: Human Diseases > Infectious disease: bacterial
